A KEGG organism pathway
Organism: Pseudolactococcus carnosus (Prokaryotes > Bacteria > Bacilli > Pseudolactococcus)
Derived from the reference map by orthology, which does not show that the pathway is active here.

Genes:
- BHS00_07845: undecaprenyl-phosphate alpha-N-acetylglucosaminyl 1-phosphate transferase [K02851; EC 2.7.8.33, 2.7.8.35]

Name of this pathway: O-Antigen repeat unit biosynthesis - Pseudolactococcus carnosus
KEGG pathway lcar00542
Class: Metabolism > Glycan biosynthesis and metabolism
